adenine and adenosine salvage II

Organism: Zea mays Ms71
Source: MaizeGDB_E2P2_Ms71 E2P2 pathway table (computationally predicted pathway/genome database)

Identifier: PWY-6605
Synonyms: adenosine nucleosides salvage II
Pathway class: Adenine and Adenosine Salvage
Linked pathways: adenosine -> adenosine nucleotides degradation II
Evidence in the reference record: experimental

Summary (from the reference record of this pathway):
Adenosine nucleotides can be synthesized de novo. In that route AMP (AMP) is synthesized via inosine-5'-phosphate (IMP) and adenylo-succinate, which is converted to AMP by the action of adenylosuccinate lyase (see adenosine nucleotides de novo biosynthesis). Note that the free base adenine or the ribonucleoside adenosine are not produced via the de novo pathway. Many organisms can also recycle adenosine nucleotides by a combination of degradation and salvage pathways. The degradation pathways are responsible for the conversion of the nucleotides to the nucleoside (adenosine) and free base form (adenine), and further degradation to compounds that can be catabolized to basic building blocks (for example, see adenosine nucleotides degradation II). The pathway described here is found in both prokaryotic and eukaryotic organisms. In it the purine nucleoside is first hydrolyzed to ribose and an adenine base by nucleoside hydrolases. The bases are then converted to the mononucleotide form AMP by adenine-guanine phosphoribosyltransferase, which utilizes 5-phospho-α-D-ribose 1-diphosphate. The pathway has been described in both prokaryotes [PMID 4328693, 11027694] and green plants [PMID 861230, 12010467]. Other routes from adenosine to AMP are described in adenine and adenosine salvage I and adenine and adenosine salvage VI.

Reactions in order:
1. H2O + adenosine => D-ribofuranose + adenine (EC 3.2.2.7; ADENOSINE-NUCLEOSIDASE-RXN)
   enzyme: adenosine nucleosidase, encoded by Zm00035ab363120
2. adenine + 5-phospho-α-D-ribose 1-diphosphate => AMP + diphosphate (EC 2.4.2.7; ADENPRIBOSYLTRAN-RXN)
   enzyme: adenine phosphoribosyltransferase, encoded by Zm00035ab031650, Zm00035ab080230, Zm00035ab139370, Zm00035ab190240, Zm00035ab255960, Zm00035ab321330

Genes (7): Zm00035ab363120, Zm00035ab031650, Zm00035ab080230, Zm00035ab139370, Zm00035ab190240, Zm00035ab255960, Zm00035ab321330
